A KEGG organism pathway
Organism: Nocardiopsis alba (Prokaryotes > Bacteria > Actinomycetota > Nocardiopsis)
The steps and any description are KEGG's general ones. This genome's genes are matched to them by orthology.

Reaction sequence 1:
Step 1: Chorismate => Anthranilate. Chorismate + Ammonia <=> Anthranilate + Pyruvate + H2O (R00985, EC 4.1.3.27). Catalysed by anthranilate synthase: B005_4070. Alternatively: Chorismate + L-Glutamine <=> Anthranilate + Pyruvate + L-Glutamate (R00986, EC 4.1.3.27). Catalysed by anthranilate synthase: B005_4070.
Step 2: Anthranilate <=> N-(5-Phospho-D-ribosyl)anthranilate. N-(5-Phospho-D-ribosyl)anthranilate + Diphosphate <=> Anthranilate + 5-Phospho-alpha-D-ribose 1-diphosphate (R01073, EC 2.4.2.18). Catalysed by anthranilate phosphoribosyltransferase: trpD (B005_0100).
Step 3: N-(5-Phospho-D-ribosyl)anthranilate <=> 1-(2-Carboxyphenylamino)-1-deoxy-D-ribulose 5-phosphate (R03509, EC 5.3.1.24). Catalysed by phosphoribosyl isomerase A: B005_3838.
Step 4: 1-(2-Carboxyphenylamino)-1-deoxy-D-ribulose 5-phosphate <=> Indoleglycerol phosphate. 1-(2-Carboxyphenylamino)-1-deoxy-D-ribulose 5-phosphate <=> Indoleglycerol phosphate + CO2 + H2O (R03508, EC 4.1.1.48). Catalysed by indole-3-glycerol phosphate synthase: trpC (B005_3850).
Step 5: Indoleglycerol phosphate <=> L-Tryptophan. L-Serine + Indoleglycerol phosphate <=> L-Tryptophan + D-Glyceraldehyde 3-phosphate + H2O (R02722, EC 4.2.1.20). Catalysed by tryptophan synthase alpha chain: trpA (B005_3852); tryptophan synthase beta chain: trpB (B005_3851).

Reaction sequence 2 (genes listed for only part of it):
Step 1: Phosphoenolpyruvate + D-Erythrose 4-phosphate => 2-Dehydro-3-deoxy-D-arabino-heptonate 7-phosphate. Phosphoenolpyruvate + D-Erythrose 4-phosphate + H2O <=> 2-Dehydro-3-deoxy-D-arabino-heptonate 7-phosphate + Orthophosphate (R01826, EC 2.5.1.54). Catalysed by 3-deoxy-7-phosphoheptulonate synthase: B005_3304; 3-deoxy-7-phosphoheptulonate synthase: aroF (B005_0082).
Step 2: 2-Dehydro-3-deoxy-D-arabino-heptonate 7-phosphate => 3-Dehydroquinate. 2-Dehydro-3-deoxy-D-arabino-heptonate 7-phosphate <=> 3-Dehydroquinate + Orthophosphate (R03083, EC 4.2.3.4). Catalysed by 3-dehydroquinate synthase: aroB (B005_3778).
Step 3: 3-Dehydroquinate <=> 3-Dehydroshikimate. 3-Dehydroquinate <=> 3-Dehydroshikimate + H2O (R03084, EC 4.2.1.10). Catalysed by 3-dehydroquinate dehydratase II: aroQ (B005_4159).
Step 4: 3-Dehydroshikimate <=> Shikimate. Reaction R02413. No gene is listed for this step.
Step 5: Shikimate => Shikimate 3-phosphate. ATP + Shikimate <=> ADP + Shikimate 3-phosphate (R02412, EC 2.7.1.71). Catalysed by shikimate kinase: B005_3777.
Step 6: Shikimate 3-phosphate <=> 5-O-(1-Carboxyvinyl)-3-phosphoshikimate. Phosphoenolpyruvate + Shikimate 3-phosphate <=> Orthophosphate + 5-O-(1-Carboxyvinyl)-3-phosphoshikimate (R03460, EC 2.5.1.19). Catalysed by 3-phosphoshikimate 1-carboxyvinyltransferase: aroA (B005_0963).
Step 7: 5-O-(1-Carboxyvinyl)-3-phosphoshikimate => Chorismate. 5-O-(1-Carboxyvinyl)-3-phosphoshikimate <=> Chorismate + Orthophosphate (R01714, EC 4.2.3.5). Catalysed by chorismate synthase: aroC (B005_3776).

Reaction sequence 3:
Step 1: Chorismate <=> Prephenate (R01715, EC 5.4.99.5). Catalysed by chorismate mutase: B005_3822; chorismate mutase: aroH (B005_3903).
Step 2: Prephenate => Phenylpyruvate. Prephenate <=> Phenylpyruvate + H2O + CO2 (R01373, EC 4.2.1.51, 4.2.1.91). Catalysed by cyclohexadienyl dehydratase: pheC (B005_0259); prephenate dehydratase: pheA (B005_1892).
Step 3: Phenylpyruvate <=> L-Phenylalanine. L-Phenylalanine + 2-Oxoglutarate <=> Phenylpyruvate + L-Glutamate (R00694, EC 2.6.1.1, 2.6.1.9). Catalysed by aspartate aminotransferase: B005_3498, B005_2677; histidinol-phosphate aminotransferase: B005_2221, B005_3834.

Reaction sequence 4:
Step 1: Chorismate <=> Prephenate. Reaction R01715 (B005_3822, aroH), as in step 1 of reaction sequence 3.
Step 2: Prephenate <=> 3-(4-Hydroxyphenyl)pyruvate. Prephenate + NAD+ <=> 3-(4-Hydroxyphenyl)pyruvate + CO2 + NADH + H+ (R01728, EC 1.3.1.12). Catalysed by prephenate dehydrogenase: B005_3904.
Step 3: 3-(4-Hydroxyphenyl)pyruvate <=> L-Tyrosine. L-Tyrosine + 2-Oxoglutarate <=> 3-(4-Hydroxyphenyl)pyruvate + L-Glutamate (R00734, EC 2.6.1.1, 2.6.1.9). Catalysed by aspartate aminotransferase: B005_3498, B005_2677; histidinol-phosphate aminotransferase: B005_2221, B005_3834.

Further reactions:
  L-Arogenate => L-Phenylalanine. L-Arogenate <=> L-Phenylalanine + H2O + CO2 (R00691, EC 4.2.1.51, 4.2.1.91). Catalysed by cyclohexadienyl dehydratase: pheC; prephenate dehydratase: pheA.
  Indoleglycerol phosphate <=> Indole. Indoleglycerol phosphate <=> Indole + D-Glyceraldehyde 3-phosphate (R02340, EC 4.2.1.20). Catalysed by tryptophan synthase alpha chain: trpA; tryptophan synthase beta chain: trpB.
  Indole => L-Tryptophan. L-Serine + Indole <=> L-Tryptophan + H2O (R00674, EC 4.2.1.20). Catalysed by tryptophan synthase alpha chain: trpA; tryptophan synthase beta chain: trpB.

Compounds on the reference map, across all species:
Phosphoenolpyruvate; L-Tryptophan; L-Phenylalanine; L-Tyrosine; Anthranilate; 5-Phospho-alpha-D-ribose 1-diphosphate; Phenylpyruvate; 3,4-Dihydroxybenzoate; Chorismate; Prephenate; D-Erythrose 4-phosphate; Quinate; D-Fructose 1,6-bisphosphate; L-Aspartate 4-semialdehyde; Indole; Shikimate; 3-Hydroxybenzoate; L-Arogenate; 3-Dehydroquinate; D-Fructose 1-phosphate; 3-(4-Hydroxyphenyl)pyruvate; 5-O-(1-Carboxyvinyl)-3-phosphoshikimate; 1-(2-Carboxyphenylamino)-1-deoxy-D-ribulose 5-phosphate; 3-Dehydroshikimate; Shikimate 3-phosphate; Indoleglycerol phosphate; N-(5-Phospho-D-ribosyl)anthranilate; 2-Dehydro-3-deoxy-D-arabino-heptonate 7-phosphate; 6-Deoxy-5-ketofructose 1-phosphate; 2-Amino-3,7-dideoxy-D-threo-hept-6-ulosonic acid; L-Homophenylalanine; 2-Oxo-4-phenylbutyric acid; 2-Benzylmalic acid; 3-Benzylmalic acid; (4R,5R)-4,5-Dihydroxycyclohexa-1(6),2-diene-1-carboxylate

The pathway described above: Phenylalanine, tyrosine and tryptophan biosynthesis - Nocardiopsis alba
KEGG pathway nal00400
Class: Metabolism > Amino acid metabolism

Modules complete in this genome:
  Tryptophan biosynthesis, chorismate => tryptophan (M00023)

Related pathways:
  Glycolysis / Gluconeogenesis; Pentose phosphate pathway; Ubiquinone and other terpenoid-quinone biosynthesis; Tyrosine metabolism; Phenylalanine metabolism; Benzoate degradation; Tryptophan metabolism; Folate biosynthesis; Biosynthesis of siderophore group nonribosomal peptides; Biosynthesis of enediyne antibiotics
